1-deoxy-D-xylulose 5-phosphate biosynthesis in Mycobacterium ahvazicum

Class: Metabolic intermediate biosynthesis. Proteins placed by automatic annotation (unreviewed entries).

Sub-pathway: 1-deoxy-D-xylulose 5-phosphate from D-glyceraldehyde 3-phosphate and pyruvate
Step 1 of 1: 1-deoxy-D-xylulose-5-phosphate synthase (EC 2.2.1.7). Genes: dxs (MAAFP003_1943, A0A2K4Y928)
  D-glyceraldehyde 3-phosphate + pyruvate + H(+) = 1-deoxy-D-xylulose 5-phosphate + CO2 [RHEA:12605]
